NAD(+) biosynthesis in Pseudomonas vancouverensis

Class: Cofactor biosynthesis. Proteins placed by automatic annotation (unreviewed entries).

Sub-pathway: iminoaspartate from L-aspartate (oxidase route)
Step 1 of 1: L-aspartate oxidase (EC 1.4.3.16). Genes: EIY72_00680 (A0A1H2P643)
  L-aspartate + O2 = iminosuccinate + H2O2 [RHEA:25876]

Sub-pathway: nicotinate D-ribonucleotide from nicotinate
Step 1 of 1: nicotinate phosphoribosyltransferase (EC 6.3.4.21). Genes: pncB (EIY72_14875, A0A1H2PAN5)
  5-phospho-alpha-D-ribose 1-diphosphate + nicotinate + ATP + H2O = nicotinate beta-D-ribonucleotide + ADP + phosphate + diphosphate [RHEA:36163]

Sub-pathway: deamido-NAD(+) from nicotinate D-ribonucleotide
Step 1 of 1: nicotinate-nucleotide adenylyltransferase (EC 2.7.7.18). Genes: nadD (EIY72_22715, A0A4R4JXJ8)
  nicotinate beta-D-ribonucleotide + ATP + H(+) = deamido-NAD(+) + diphosphate [RHEA:22860]

Sub-pathway: NAD(+) from deamido-NAD(+) (ammonia route)
Step 1 of 1: NAD(+) synthase (EC 6.3.1.5). Genes: nadE (EIY72_14880, A0A1H2PBR5)
  deamido-NAD(+) + NH4(+) + ATP = AMP + diphosphate + NAD(+) + H(+) [RHEA:21188]

Sub-pathway: quinolinate from iminoaspartate
Step 1 of 1: quinolinate synthase (EC 2.5.1.72). Genes: nadA (EIY72_01770, A0A1H2P7C8)
  iminosuccinate + dihydroxyacetone phosphate = quinolinate + phosphate + 2 H2O + H(+) [RHEA:25888]

Not placed at a step:
Other members. Genes: EIY72_21020 (A0A1H2P9D1)
